Glutathione biosynthesis in Piaya cayana

Class: Sulfur metabolism. Proteins placed by automatic annotation (unreviewed entries).

Sub-pathway: glutathione from L-cysteine and L-glutamate
Step 1 of 2: glutamate--cysteine ligase (EC 6.3.2.2). Genes: Gclc (PIACAY_R08311, A0A850XGS4)
  L-cysteine + L-glutamate + ATP = gamma-L-glutamyl-L-cysteine + ADP + phosphate + H(+) [RHEA:13285]
Step 2 of 2: glutathione synthase (EC 6.3.2.3). Genes: Gss (PIACAY_R01266, A0A850XBN4)
  gamma-L-glutamyl-L-cysteine + glycine + ATP = glutathione + ADP + phosphate + H(+) [RHEA:13557]
  gamma-L-glutamyl-(2S)-2-aminobutanoate + glycine + ATP = ophthalmate + ADP + phosphate + H(+) [RHEA:72075]

Not placed at a step:
Other members. Genes: Gclm (PIACAY_R06034, A0A850XGY6)
